L-methionine biosynthesis via de novo pathway in Burkholderia lata

Class: Amino-acid biosynthesis. Proteins placed by automatic annotation (unreviewed entries).

Sub-pathway: L-homocysteine from O-succinyl-L-homoserine
Step 1 of 1. Genes: metZ (Bcep18194_B2117, Q393Y8)
  O-succinyl-L-homoserine + hydrogen sulfide = L-homocysteine + succinate [RHEA:27826]

Sub-pathway: L-homoserine from L-aspartate
Step 1 of 3: aspartate kinase (EC 2.7.2.4). Genes: Bcep18194_A5380 (Q39EZ2)
  L-aspartate + ATP = 4-phospho-L-aspartate + ADP [RHEA:23776]
Step 2 of 3: aspartate-semialdehyde dehydrogenase (EC 1.2.1.11). Genes: asd (Bcep18194_B2130, Q393X5)
  L-aspartate 4-semialdehyde + phosphate + NADP(+) = 4-phospho-L-aspartate + NADPH + H(+) [RHEA:24284]

Sub-pathway: L-methionine from L-homocysteine (MetH route)
Step 1 of 1: methionine synthase (EC 2.1.1.13). Genes: Bcep18194_A6260 (Q39CG2)
  (6S)-5-methyl-5,6,7,8-tetrahydrofolate + L-homocysteine = (6S)-5,6,7,8-tetrahydrofolate + L-methionine [RHEA:11172]

Not placed at a step:
Other members. Genes: Bcep18194_A5155 (Q39FL7)
